7,8-dihydroneopterin triphosphate biosynthesis in Mogibacterium kristiansenii

Class: Cofactor biosynthesis. Proteins placed by automatic annotation (unreviewed entries).

Sub-pathway: 7,8-dihydroneopterin triphosphate from GTP
Step 1 of 1: GTP cyclohydrolase I (EC 3.5.4.16). Genes: folE (FYJ65_05540, A0A6N7XMK8)
  GTP + H2O = 7,8-dihydroneopterin 3'-triphosphate + formate + H(+) [RHEA:17473]
